A KEGG organism pathway
Organism: Columba livia (rock pigeon) (Eukaryotes > Animals > Birds > other Neoaves)
Derived from the reference map by orthology, which does not show that the pathway is active here.

Interactions and regulation (reference wiring, genes placed by orthology)
L-Noradrenaline activates ADRB1 and ADRB2.
ADRB1 activates GNAS.
GNAS activates ADCY1 group (ADCY1, ADCY2, ADCY3, ADCY5, ADCY6, ADCY7, ADCY8, ADCY9).
ADRB2 activates GNAS.
L-Adrenaline activates ADRB1 and ADRB2.
Isoproterenol activates ADRB1 and ADRB2.
KCNK2 binds POPDC1/POPDC2/POPDC3.
3',5'-Cyclic AMP activates PRKACB and POPDC1/POPDC2/POPDC3.
PRKACB activates ATP1A1 group (ATP1A1, ATP1B3, ATP1B4, ATP1B1, FXYD2, 102093141 [ATP1A]), SLC9A1, KCNQ1/KCNE1/102092424 [KCNQ1], ATP2B2/ATP2B4/ATP2B1, SLC8A3/102089571 [SLC8A]/102089601 [SLC8A], SCN5A/SCN4B, CACNA1C group (CACNA1C, CACNA1D, CACNA1S, CACNB2, CACNB3, CACNB4, CACNA2D1, CACNA2D2, CACNA2D3, CACNA2D4, CACNG1, CACNG2, CACNG3, CACNG4, CACNG5, 102089966 [CACNA1F]), RYR2 and PLN by phosphorylation.
PLN binds ATP2A2/ATP2A3/102089024 [ATP2A].
PPP2CB group (PPP2CB, PPP2CA, PPP2R2C, PPP2R2B, PPP2R2A, PPP2R2D, PPP2R3A, PPP2R3C, PPP2R3B, PPP2R5C, PPP2R5A, PPP2R5E, PPP2R5D, 102088592 [PPP2R1]) inhibits CACNA1C group and RYR2 by dephosphorylation.
Calcium cation activates CALM2 group (CALM2, CALML4, CALM1, 102096677 [CALM]) and RYR2.
CALM2 group activates CAMK2B group (CAMK2B, CAMK2G, CAMK2D, CAMK2A).
CAMK2B group activates SCN5A/SCN4B, CACNA1C group and RYR2 by phosphorylation.
PPP1CB/PPP1CC/PPP1CA inhibits CACNA1C group and RYR2 by dephosphorylation.
Calcium cation binds TNNC1.
TNNC1 binds TNNT2.
TNNT2 dissociates from ACTC1/102084489 [ACTC1].
ACTC1/102084489 [ACTC1] binds MYL2 group (MYL2, MYL3, 102088960 [MYH6_7], 102098265 [MYH6_7], 102085726 [MYL2]).
PPP1CB/PPP1CC/PPP1CA activates PLN by dephosphorylation.
L-Noradrenaline activates ADRA1A/ADRA1B/ADRA1D.
ADRA1A/ADRA1B/ADRA1D activates 102093509 [GNAQ].
102093509 [GNAQ] activates PLCB2/PLCB4/PLCB1.
PLCB2/PLCB4/PLCB1 activates Diacylglycerol and D-myo-Inositol 1,4,5-trisphosphate.
Diacylglycerol activates PRKCA.
L-Adrenaline activates ADRA1A/ADRA1B/ADRA1D.
AGT activates AGTR1/AGTR2.
AGTR1/AGTR2 activates 102093509 [GNAQ].
TPM1 group (TPM1, TPM2, TPM3, TPM4) binds ACTC1/102084489 [ACTC1].
Calcium cation activates PRKCA.

Genes
ADRB1 (102087468): beta-1 adrenergic receptor [K04141]
ADRB2 (102087292): beta-2 adrenergic receptor isoform X3 [K04142]
GNAS (102095310): guanine nucleotide-binding protein G(s) subunit alpha [K04632]
ADCY1 (102094612): LOW QUALITY PROTEIN: adenylate cyclase type 1 [K08041; EC 4.6.1.1]
ADCY2 (102097532): adenylate cyclase type 2 [K08042; EC 4.6.1.1]
ADCY3 (102092425): LOW QUALITY PROTEIN: adenylate cyclase type 3 [K08043; EC 4.6.1.1]
ADCY5 (102085466): adenylate cyclase type 5 isoform X1 [K08045; EC 4.6.1.1]
ADCY6 (102092552): adenylate cyclase type 6 [K08046; EC 4.6.1.1]
ADCY7 (102090470): adenylate cyclase type 7 [K08047; EC 4.6.1.1]
ADCY8 (102086133): adenylate cyclase type 8 [K08048; EC 4.6.1.1]
ADCY9 (102095574): adenylate cyclase type 9 [K08049; EC 4.6.1.1]
POPDC1 (102091274): blood vessel epicardial substance [K21108]
POPDC2 (102090387): popeye domain-containing protein 2 isoform X1 [K26206]
POPDC3 (102091450): popeye domain-containing protein 3 [K26207]
KCNK2 (102086497): potassium channel subfamily K member 2 isoform X1 [K04913]
PRKACB (102094181): cAMP-dependent protein kinase catalytic subunit beta isoform X4 [K04345; EC 2.7.11.11]
ATP1A1 (102092496): sodium/potassium-transporting ATPase subunit alpha-1 [K01539; EC 7.2.2.13]
102093141: sodium/potassium-transporting ATPase subunit alpha-2 [K01539; EC 7.2.2.13]
ATP1B3 (102085627): sodium/potassium-transporting ATPase subunit beta-3 isoform X2 [K01540]
ATP1B4 (102089443): protein ATP1B4 [K01540]
ATP1B1 (102097960): sodium/potassium-transporting ATPase subunit beta-1 [K01540]
FXYD2 (106146134): sodium/potassium-transporting ATPase subunit gamma [K01538]
SLC9A1 (102086647): sodium/hydrogen exchanger 1 [K05742]
102092424: potassium voltage-gated channel subfamily KQT member 1 isoform X2 [K04926]
KCNQ1 (102095245): potassium voltage-gated channel subfamily KQT member 1 isoform X1 [K04926]
KCNE1 (102095102): potassium voltage-gated channel subfamily E member 1 [K04894]
ATP2B2 (102089881): LOW QUALITY PROTEIN: plasma membrane calcium-transporting ATPase 2 [K05850; EC 7.2.2.10]
ATP2B4 (102091043): plasma membrane calcium-transporting ATPase 4 isoform X3 [K05850; EC 7.2.2.10]
ATP2B1 (102094917): plasma membrane calcium-transporting ATPase 1 isoform X1 [K05850; EC 7.2.2.10]
SLC8A3 (102085022): sodium/calcium exchanger 3 isoform X1 [K05849]
102089571: LOW QUALITY PROTEIN: sodium/calcium exchanger 1 [K05849]
102089601: sodium/calcium exchanger 2-like [K05849]
SCN5A (102083872): sodium channel protein type 5 subunit alpha [K04838]
SCN4B (102087928): sodium channel subunit beta-4 [K04848]
CACNA1C (102095010): LOW QUALITY PROTEIN: voltage-dependent L-type calcium channel subunit alpha-1C [K04850]
CACNA1D (102091108): LOW QUALITY PROTEIN: voltage-dependent L-type calcium channel subunit alpha-1D [K04851]
102089966: LOW QUALITY PROTEIN: voltage-dependent L-type calcium channel subunit alpha-1D-like [K04853]
CACNA1S (102092229): voltage-dependent L-type calcium channel subunit alpha-1S isoform X1 [K04857]
CACNB2 (102089586): voltage-dependent L-type calcium channel subunit beta-2 isoform X5 [K04863]
CACNB3 (102092365): voltage-dependent L-type calcium channel subunit beta-3 [K04864]
CACNB4 (102085477): LOW QUALITY PROTEIN: voltage-dependent L-type calcium channel subunit beta-4 [K04865]
CACNA2D1 (102088083): voltage-dependent calcium channel subunit alpha-2/delta-1 isoform X1 [K04858]
CACNA2D2 (102096453): voltage-dependent calcium channel subunit alpha-2/delta-2 [K04859]
CACNA2D3 (102089718): voltage-dependent calcium channel subunit alpha-2/delta-3 [K04860]
CACNA2D4 (102089727): voltage-dependent calcium channel subunit alpha-2/delta-4 isoform X1 [K04861]
CACNG1 (102098562): voltage-dependent calcium channel gamma-1 subunit [K04866]
CACNG2 (102095050): voltage-dependent calcium channel gamma-2 subunit [K04867]
CACNG3 (102090115): voltage-dependent calcium channel gamma-3 subunit [K04868]
CACNG4 (102084248): voltage-dependent calcium channel gamma-4 subunit [K04869]
CACNG5 (102098376): voltage-dependent calcium channel gamma-5 subunit [K04870]
CALM2 (102083913): calmodulin [K02183]
CALML4 (102094380): calmodulin-like protein 4 isoform X1 [K02183]
102096677: calmodulin, striated muscle [K02183]
CALM1 (102096800): calmodulin [K02183]
CAMK2B (102083707): calcium/calmodulin-dependent protein kinase type II subunit beta [K04515; EC 2.7.11.17]
CAMK2G (102086515): calcium/calmodulin-dependent protein kinase type II subunit gamma [K04515; EC 2.7.11.17]
CAMK2D (102090258): calcium/calmodulin-dependent protein kinase type II subunit delta isoform X7 [K04515; EC 2.7.11.17]
CAMK2A (102095946): calcium/calmodulin-dependent protein kinase type II subunit alpha isoform X1 [K04515; EC 2.7.11.17]
RYR2 (102091036): ryanodine receptor 2 [K04962]
PPP2CB (102085353): serine/threonine-protein phosphatase 2A catalytic subunit alpha isoform [K04382; EC 3.1.3.16]
PPP2CA (102093920): serine/threonine-protein phosphatase 2A catalytic subunit alpha isoform [K04382; EC 3.1.3.16]
102088592: serine/threonine-protein phosphatase 2A 65 kDa regulatory subunit [K03456]
PPP2R2C (102090341): serine/threonine-protein phosphatase 2A 55 kDa regulatory subunit [K04354]
PPP2R2B (102091831): LOW QUALITY PROTEIN: serine/threonine-protein phosphatase 2A 55 kDa regulatory subunit [K04354]
PPP2R2A (102094079): serine/threonine-protein phosphatase 2A 55 kDa regulatory subunit [K04354]
PPP2R2D (102098008): serine/threonine-protein phosphatase 2A 55 kDa regulatory subunit [K04354]
PPP2R3A (102092041): serine/threonine-protein phosphatase 2A regulatory subunit B'' subunit alpha isoform X2 [K11583]
PPP2R3C (102094033): serine/threonine-protein phosphatase 2A regulatory subunit B'' subunit gamma [K11583]
PPP2R3B (102095200): serine/threonine-protein phosphatase 2A regulatory subunit B'' subunit beta isoform X2 [K11583]
PPP2R5C (102086913): serine/threonine-protein phosphatase 2A 56 kDa regulatory subunit gamma isoform isoform X1 [K11584]
PPP2R5A (102089360): serine/threonine-protein phosphatase 2A 56 kDa regulatory subunit alpha isoform [K11584]
PPP2R5E (102090722): serine/threonine-protein phosphatase 2A 56 kDa regulatory subunit epsilon isoform isoform X2 [K11584]
PPP2R5D (102094988): serine/threonine-protein phosphatase 2A 56 kDa regulatory subunit delta isoform [K11584]
PPP1CB (102083732): serine/threonine-protein phosphatase PP1-beta catalytic subunit [K06269; EC 3.1.3.16]
PPP1CC (102086082): serine/threonine-protein phosphatase PP1-gamma catalytic subunit [K06269; EC 3.1.3.16]
PPP1CA (102096027): serine/threonine-protein phosphatase PP1-alpha catalytic subunit [K06269; EC 3.1.3.16]
TNNC1 (102084233): troponin C, slow skeletal and cardiac muscles [K05865]
TNNT2 (102085393): troponin T, cardiac muscle [K12045]
TPM1 (102096058): tropomyosin alpha-1 chain isoform X3 [K10373]
TPM2 (102096321): LOW QUALITY PROTEIN: tropomyosin beta chain [K10374]
TPM3 (102093511): tropomyosin alpha-3 chain [K09290]
TPM4 (102093255): tropomyosin alpha-4 chain isoform X1 [K10375]
102084489: actin, aortic smooth muscle [K12314]
ACTC1 (102093431): LOW QUALITY PROTEIN: actin, alpha cardiac muscle 1 [K12314]
102088960: myosin-6 [K17751]
102098265: myosin-7 [K17751]
102085726: myosin regulatory light chain 2A, cardiac muscle isoform [K10351]
MYL2 (102098030): myosin regulatory light chain 2A, cardiac muscle isoform [K10351]
MYL3 (102094328): myosin light chain 3 [K12749]
PLN (102088633): cardiac phospholamban [K05852]
ATP2A2 (102088665): sarcoplasmic/endoplasmic reticulum calcium ATPase 2 [K05853; EC 7.2.2.10]
102089024: LOW QUALITY PROTEIN: sarcoplasmic/endoplasmic reticulum calcium ATPase 1-like [K05853; EC 7.2.2.10]
ATP2A3 (102093008): sarcoplasmic/endoplasmic reticulum calcium ATPase 3 isoform X1 [K05853; EC 7.2.2.10]
AGT (102090780): angiotensinogen [K09821]
AGTR1 (102098897): type-1 angiotensin II receptor [K04166]
AGTR2 (102097140): type-2 angiotensin II receptor [K04167]
ADRA1A (102094627): alpha-1A adrenergic receptor isoform X1 [K04135]
ADRA1B (102097753): alpha-1B adrenergic receptor [K04136]
ADRA1D (102085628): alpha-1D adrenergic receptor [K04137]
102093509: guanine nucleotide-binding protein G(q) subunit alpha [K04634]
PLCB2 (102096635): 1-phosphatidylinositol 4,5-bisphosphate phosphodiesterase beta-2 isoform X1 [K05858; EC 3.1.4.11]
PLCB4 (102097554): 1-phosphatidylinositol 4,5-bisphosphate phosphodiesterase beta-4 isoform X3 [K05858; EC 3.1.4.11]
PLCB1 (102098150): 1-phosphatidylinositol 4,5-bisphosphate phosphodiesterase beta-1 isoform X1 [K05858; EC 3.1.4.11]
PRKCA (102084059): protein kinase [K02677; EC 2.7.11.13]

This pathway is Adrenergic signaling in cardiomyocytes - Columba livia (rock pigeon).
KEGG pathway clv04261
Class: Organismal Systems > Circulatory system
